IMP biosynthesis via de novo pathway in Stylophora pistillata

Class: Purine metabolism. Proteins placed by automatic annotation (unreviewed entries).

Sub-pathway: 5-amino-1-(5-phospho-D-ribosyl)imidazole from N(2)-formyl-N(1)-(5-phospho-D-ribosyl)glycinamide
Step 1 of 2: phosphoribosylformylglycinamidine synthase (EC 6.3.5.3). Genes: Pfas (AWC38_SpisGene885, A0A2B4T0H2)
  N(2)-formyl-N(1)-(5-phospho-beta-D-ribosyl)glycinamide + L-glutamine + ATP + H2O = 2-formamido-N(1)-(5-O-phospho-beta-D-ribosyl)acetamidine + L-glutamate + ADP + phosphate + H(+) [RHEA:17129]

Sub-pathway: IMP from 5-formamido-1-(5-phospho-D-ribosyl)imidazole-4-carboxamide
Step 1 of 1: IMP cyclohydrolase (EC 3.5.4.10); phosphoribosylaminoimidazolecarboxamide formyltransferase (EC 2.1.2.3). Genes: ATIC (AWC38_SpisGene8418, A0A2B4SE86)
  IMP + H2O = 5-formamido-1-(5-phospho-D-ribosyl)imidazole-4-carboxamide [RHEA:18445]
  (6R)-10-formyltetrahydrofolate + 5-amino-1-(5-phospho-beta-D-ribosyl)imidazole-4-carboxamide = 5-formamido-1-(5-phospho-D-ribosyl)imidazole-4-carboxamide + (6S)-5,6,7,8-tetrahydrofolate [RHEA:22192]
  10-formyldihydrofolate + 5-amino-1-(5-phospho-beta-D-ribosyl)imidazole-4-carboxamide = 5-formamido-1-(5-phospho-D-ribosyl)imidazole-4-carboxamide + 7,8-dihydrofolate [RHEA:59144]

Sub-pathway: N(1)-(5-phospho-D-ribosyl)glycinamide from 5-phospho-alpha-D-ribose 1-diphosphate
Step 1 of 2: amidophosphoribosyltransferase (EC 2.4.2.14). Genes: Ppat (AWC38_SpisGene16803, A0A2B4RMI5)
  5-phospho-beta-D-ribosylamine + L-glutamate + diphosphate = 5-phospho-alpha-D-ribose 1-diphosphate + L-glutamine + H2O [RHEA:14905]

Not placed at a step:
Other members. Genes: AIRC (AWC38_SpisGene16802, A0A2B4RQJ5), GART (AWC38_SpisGene1006, A0A2B4STQ3)
